Organism: Microvirga lotononidis. Proteins placed by automatic annotation (unreviewed entries).

Sub-pathway: FAD from FMN
Step 1 of 1: FAD synthase (EC 2.7.7.2); riboflavin kinase (EC 2.7.1.26). Genes: MicloDRAFT_00066100 (I4YPI9)
  FMN + ATP + H(+) = FAD + diphosphate [RHEA:17237]
  riboflavin + ATP = FMN + ADP + H(+) [RHEA:14357]

Pathway: FAD biosynthesis (cofactor biosynthesis) in Microvirga lotononidis.
